EMBL GEMs Methyloceanibacter caenitepidi Gela4: Transport, Outer Membrane
Organism: Methyloceanibacter caenitepidi Gela4
16 reactions and 5 genes.
The model file names no subsystems; reactions are grouped by the subsystem or pathway that their identifiers have in BiGG, VMH, KEGG or MetaCyc, so a group may be only a fragment of its pathway.

reaction | equation | compartment | EC | gene rule | PMID
2DHGLCNtex: Ketogluconate transport via diffusion  extracellular to periplasm | 2-Dehydro-D-gluconate [extracellular space] ⇌ 2-Dehydro-D-gluconate [periplasm] | several | - | - | -
3OXOADPt_ex: 3OXOADPt LPAREN ex RPAREN | 3-Oxoadipate [extracellular space] ⇌ 3-Oxoadipate [periplasm] | several | - | - | -
4HBZtex: 4-Hydroxybenzoate transport (extracellular) | 4-Hydroxybenzoate [extracellular space] ⇌ 4-Hydroxybenzoate [periplasm] | several | - | WP_045368715.1 | -
BZtex: Benzoate transport via diffusion (extracellular to periplasm) | Benzoate [extracellular space] ⇌ Benzoate [periplasm] | several | - | WP_045368715.1 | -
CRO4tex: Cromate transport via diffusion (extracellular to periplasm) | Chromate [extracellular space] ⇌ Chromate [periplasm] | several | - | WP_045368715.1 | -
FEENTERtonex: Fe-enterobactin transport via ton system (extracellular) | Fe-enterobactin [extracellular space] + H+ [periplasm] → H+ [cytosol] + Fe-enterobactin [periplasm] | several | - | - | -
GUAtex: Guanine transport via diffusion (extracellular to periplasm) | Guanine [extracellular space] ⇌ Guanine [periplasm] | several | - | WP_045368715.1 | -
HPAtex: 4-hydroxyphenylacetate transport via diffusion (extracellular to periplasm) | 4-Hydroxyphenylacetate [extracellular space] ⇌ 4-Hydroxyphenylacetate [periplasm] | several | - | - | -
K2L4Atex: KDO(2)-lipid IV A transport via vector (periplasm to extracellular) | KDO(2)-lipid IV(A) [periplasm] → KDO(2)-lipid IV(A) [extracellular space] | several | - | - | -
OXFOtex: Oxalate:Formate antiporter (extracellular to periplasm) | Oxalate [extracellular space] ⇌ Oxalate [periplasm] | several | - | WP_045368715.1 | -
SALCHS4FEtonex: Salmochelin S4 Fe III transport via ton system extracellular | H+ [periplasm] + Salmochelin-S4-Fe-III [extracellular space] → H+ [cytosol] + Salmochelin-S4-Fe-III [periplasm] | several | - | - | -
TOLtex: Toluene  outer membrane porin transport | Toluene [extracellular space] ⇌ Toluene [periplasm] | several | - | WP_045368715.1 | -
NOVBCNtex: Novobiocin transport via diffusion (extracellular to periplasm) | Novobiocin [extracellular space] ⇌ Novobiocin [periplasm] | several | - | none (spontaneous) | -
NOVBCNtpp: Novobiocin transport via TolC system | H+ [periplasm] + Novobiocin [periplasm] → H+ [cytosol] + Novobiocin [extracellular space] | several | - | (WP_045363598.1 and WP_045366733.1 and WP_082025386.1) or (WP_045366731.1 and WP_045366733.1 and WP_082025386.1) | -
RFAMPtex: Rifampin transport via diffusion (extracellular to periplasm) | Rifampin [extracellular space] ⇌ Rifampin [periplasm] | several | - | none (spontaneous) | -
RFAMPtpp: Rifampin transport via TolC system | H+ [periplasm] + Rifampin [periplasm] → H+ [cytosol] + Rifampin [extracellular space] | several | - | (WP_045363598.1 and WP_045366733.1 and WP_082025386.1) or (WP_045366731.1 and WP_045366733.1 and WP_082025386.1) | -